Organism: Magnolia biondii
Source: MapMan bin assignment (PLAZA 5.0)

Biosynthesis (3):
MBI04_g45212_MAGBIO, MBI11_g26137_MAGBIO, MBI04_g36909_MAGBIO

Perception and signal transduction (7):
MBI04_g30771_MAGBIO, MBI06_g08600_MAGBIO, MBI14_g10720_MAGBIO, MBI14_g24288_MAGBIO, MBI15_g39955_MAGBIO, MBI16_g29133_MAGBIO, MBI17_g01806_MAGBIO

MapMan bin: Phytohormone action > strigolactone
Identifier: 11.9
Parent bin: Phytohormone action
Child terms with annotated genes: Phytohormone action > strigolactone > biosynthesis (3); Phytohormone action > strigolactone > perception and signal transduction (7)
